Pathway: ECM-receptor interaction - Acinonyx jubatus (cheetah)
KEGG pathway aju04512
Organism: Acinonyx jubatus (cheetah) (Eukaryotes > Animals > Mammals > Carnivora)
The steps and any description are KEGG's general ones. This genome's genes are matched to them by orthology.
Class: Environmental Information Processing > Signaling molecules and interaction

Interactions and regulation (reference wiring, genes placed by orthology):
  Key: -> activation, -| inhibition, => induced expression, =| repressed expression, --- binding, -+- dissociation, ..> indirect effect, -/- lost interaction, ... state change.
  COL1A2 group (COL1A2, COL1A1, COL2A1, COL4A6, COL4A5, COL4A3, COL4A4, COL4A2, COL4A1, COL6A3, COL6A6, COL6A5, COL6A1, COL6A2, 106971588 [COL6A]) -> the complex of ITGB1 + ITGA1
  LAMC1 group (LAMC1, LAMB1, LAMA2, LAMA1, LAMA5, LAMA3, LAMA4, LAMB2, LAMB3, LAMB4, LAMC2, LAMC3) -> the complex of ITGB1 + ITGA1
  COL1A2 group -> the complex of ITGA2 + ITGB1
  LAMC1 group -> the complex of ITGA2 + ITGB1
  FN1 -> the complex of ITGA8 + ITGB1
  VTN -> the complex of ITGA8 + ITGB1
  TNN/TNC -> the complex of ITGA8 + ITGB1
  the complex of NPNT + FREM2 + FRAS1 -> the complex of ITGA8 + ITGB1
  VTN -> the complex of ITGAV + ITGB3
  FN1 -> the complex of ITGAV + ITGB3
  VWF -> the complex of ITGAV + ITGB3
  SPP1 -> the complex of ITGAV + ITGB3
  IBSP -> the complex of ITGAV + ITGB3
  DMP1 -> the complex of ITGAV + ITGB3
  MEPE -> the complex of ITGAV + ITGB3
  COL1A2 group -> CD44
  CD44 is linked to Hyaluronic acid via Hyaluronic acid
  FN1 -> CD44
  LAMC1 group -> CD44
  COL1A2 group -> SDC1/SDC4
  FN1 -> SDC1/SDC4
  CHAD -> the complex of ITGA2 + ITGB1
  LAMC1 group -> the complex of ITGA3 + ITGB1
  RELN -> the complex of ITGA3 + ITGB1
  THBS1 group (THBS1, COMP, THBS4, THBS2, THBS3) -> the complex of ITGA3 + ITGB1
  COL1A2 group -> the complex of ITGA3 + ITGB1
  TNN/TNC -> the complex of ITGA9 + ITGB1
  SPP1 -> the complex of ITGA9 + ITGB1
  COL1A2 group -> the complex of ITGA9 + ITGB1
  LAMC1 group -> the complex of ITGA9 + ITGB1
  TNN/TNC -> the complex of ITGAV + ITGB3
  THBS1 group -> the complex of ITGAV + ITGB3
  VTN -> the complex of ITGA2B + ITGB3
  FN1 -> the complex of ITGA2B + ITGB3
  VWF -> the complex of ITGA2B + ITGB3
  THBS1 group -> the complex of ITGA2B + ITGB3
  THBS1 group -> SDC1/SDC4
  TNN/TNC -> SDC1/SDC4
  FN1 -> the complex of ITGA3 + ITGB1
  FN1 -> the complex of ITGA4 + ITGB1
  SPP1 -> the complex of ITGA4 + ITGB1
  COL1A2 group -> the complex of ITGA10 + ITGB1
  COL1A2 group -> the complex of ITGA11 + ITGB1
  FN1 -> the complex of ITGAV + ITGB1
  VTN -> the complex of ITGAV + ITGB5
  IBSP -> the complex of ITGAV + ITGB5
  SPP1 -> the complex of ITGAV + ITGB5
  FN1 -> the complex of ITGB6 + ITGAV
  THBS1 group -> CD36
  VWF -> the complex of GP9 + 113597094 [GP1BB] group (113597094 [GP1BB], 113597914 [GP1BB], 128312478 [GP1BB], 128312479 [GP1BB]) + GP1BA + GP5
  COL1A2 group -> GP6
  FN1 -> the complex of ITGA5 + ITGB1
  LAMC1 group -> the complex of ITGA6 + ITGB1
  SPP1 -> the complex of ITGAV + ITGB1
  VTN -> the complex of ITGAV + ITGB1
  DSPP -> the complex of ITGAV + ITGB1
  TNN/TNC -> the complex of ITGB6 + ITGAV
  COL1A2 group -> the complex of ITGB8 + ITGAV
  FN1 -> the complex of ITGB8 + ITGAV
  LAMC1 group -> the complex of ITGB8 + ITGAV
  DSPP -> the complex of ITGB6 + ITGAV
  LAMC1 group -> DAG1
  AGRN -> DAG1
  HSPG2 -> DAG1
  THBS1 group -> CD47
  LAMC1 group -> the complex of ITGA7 + ITGB1
  FN1 -> the complex of ITGA4 + ITGB7
  VTN -> the complex of ITGB8 + ITGAV
  LAMC1 group -> the complex of ITGB4 + ITGA6
  HMMR is linked to Hyaluronic acid via Hyaluronic acid

Genes:
  VWF (106965451): von Willebrand factor [K03900]
  COMP (106969137): cartilage oligomeric matrix protein [K04659]
  THBS4 (106972141): thrombospondin-4 [K04659]
  THBS2 (106978641): thrombospondin-2 [K04659]
  THBS3 (106981523): thrombospondin-3 isoform X1 [K04659]
  LAMC1 (106966784): laminin, gamma 1 [K05635]
  LAMB1 (106980652): laminin, beta 1 [K05636]
  LAMA2 (106975487): laminin, alpha 1/2 [K05637]
  LAMA1 (106984540): laminin, alpha 1/2 [K05637]
  FN1 (106970125): fibronectin isoform X1 [K05717]
  ITGB1 (106967340): integrin beta-1 isoform X1 [K05719]
  COL1A2 (106969999): collagen type I alpha [K06236]
  COL1A1 (106985166): collagen type I alpha [K06236]
  COL4A6 (106967336): collagen alpha-6(IV) chain isoform X1 [K06237]
  COL4A5 (106967337): collagen alpha-5(IV) chain isoform X1 [K06237]
  COL4A3 (106972295): collagen alpha-3(IV) chain isoform X3 [K06237]
  COL4A4 (106972327): collagen alpha-4(IV) chain isoform X1 [K06237]
  COL4A2 (106986354): collagen alpha-2(IV) chain [K06237]
  COL4A1 (106986355): collagen alpha-1(IV) chain isoform X2 [K06237]
  COL6A3 (106968414): collagen alpha-3(VI) chain isoform X1 [K06238]
  COL6A6 (106971585): collagen alpha-6(VI) chain [K06238]
  COL6A5 (106971586): collagen alpha-5(VI) chain [K06238]
  106971588: collagen alpha-4(VI) chain-like isoform X1 [K06238]
  COL6A1 (106987515): collagen alpha-1(VI) chain [K06238]
  COL6A2 (106987516): collagen alpha-2(VI) chain isoform X1 [K06238]
  LAMA5 (106969907): laminin subunit alpha-5 [K06240]
  LAMA3 (106978465): laminin subunit alpha-3 isoform X3 [K06240]
  LAMA4 (106968914): laminin, alpha 4 [K06241]
  LAMB2 (106979235): laminin, beta 2 [K06243]
  LAMB3 (106981781): laminin, beta 3 [K06244]
  LAMB4 (106980651): laminin, beta 4 [K06245]
  LAMC2 (106975912): laminin, gamma 2 [K06246]
  LAMC3 (106985338): laminin, gamma 3 [K06247]
  CHAD (106985152): chondroadherin [K06248]
  RELN (106972717): reelin [K06249; EC 3.4.21.-]
  SPP1 (106976213): osteopontin isoform X1 [K06250]
  VTN (106983254): vitronectin [K06251]
  TNN (106968316): tenascin-N isoform X1 [K06252]
  TNC (106978587): tenascin isoform X1 [K06252]
  IBSP (106970767): integrin binding sialoprotein [K06253]
  AGRN (106988748): agrin [K06254]
  HSPG2 (106977608): basement membrane-specific heparan sulfate proteoglycan core protein isoform X1 [K06255]
  CD44 (106976933): CD44 antigen isoform X1 [K06256]
  SDC1 (106980347): syndecan-1 [K06257]
  CD36 (106982490): platelet glycoprotein 4 [K06259]
  GP5 (106976343): platelet glycoprotein V [K06260]
  GP1BA (106972394): platelet glycoprotein Ib alpha chain [K06261]
  113597094: platelet glycoprotein Ib beta chain [K06262]
  113597914: platelet glycoprotein Ib beta chain [K06262]
  128312478: platelet glycoprotein Ib beta chain [K06262]
  128312479: platelet glycoprotein Ib beta chain [K06262]
  GP9 (106977715): platelet glycoprotein IX [K06263]
  GP6 (106980948): platelet glycoprotein VI [K06264]
  DAG1 (106979243): dystroglycan 1 [K06265]
  CD47 (106972214): leukocyte surface antigen CD47 isoform X1 [K06266]
  HMMR (106970383): hyaluronan-mediated motility receptor [K06267]
  ITGA2B (106974321): integrin alpha-IIb [K06476]
  ITGA1 (106976294): integrin alpha-1 isoform X2 [K06480]
  ITGA2 (106976293): integrin alpha-2 isoform X1 [K06481]
  ITGA3 (106985164): integrin alpha-3 isoform X1 [K06482]
  ITGA4 (106988793): integrin alpha-4 [K06483]
  ITGA5 (106989320): integrin alpha-5 [K06484]
  ITGA6 (106987915): integrin alpha-6 isoform X1 [K06485]
  ITGAV (106976526): integrin alpha-V [K06487]
  ITGB3 (106988847): integrin beta-3 [K06493]
  ITGB4 (106987780): integrin beta-4 isoform X1 [K06525]
  ITGA7 (106986862): integrin alpha-7 isoform X1 [K06583]
  ITGA8 (106970995): integrin alpha-8 [K06584]
  ITGA9 (106966687): integrin alpha-9 isoform X1 [K06585]
  ITGA10 (106986064): integrin alpha-10 isoform X1 [K06586]
  ITGA11 (106980726): integrin alpha-11 isoform X1 [K06587]
  ITGB5 (106984073): integrin beta-5 [K06588]
  ITGB6 (106984682): integrin beta-6 isoform X1 [K06589]
  ITGB7 (106986437): integrin beta-7 [K06590]
  ITGB8 (106982217): integrin beta-8 [K06591]
  NPNT (106966497): nephronectin [K06824]
  SDC4 (106969000): syndecan-4 [K16338]
  THBS1 (106979757): thrombospondin-1 [K16857]
  COL2A1 (106969351): collagen type II alpha [K19719]
  DMP1 (106970778): dentin matrix acidic phosphoprotein 1 [K23328]
  FRAS1 (106976905): extracelluar matrix protein FRAS1 [K23379]
  FREM2 (106973817): FRAS1-related extracellular matrix protein 2 isoform X1 [K23380]
  DSPP (106970725): dentin sialophosphoprotein [K23573]
  MEPE (106970758): matrix extracellular phosphoglycoprotein [K26442]
